Protoheme biosynthesis in Thermostaphylospora chromogena

Class: Porphyrin-containing compound metabolism. Proteins placed by automatic annotation (unreviewed entries).

Member: coproporphyrinogen III oxidase (coproporphyrin-forming) (EC 1.3.3.15). Genes: SAMN04489764_4928 (A0A1H1HY56)
  coproporphyrinogen III + 3 O2 = coproporphyrin III + 3 H2O2 [RHEA:43436]
Member: coproporphyrin ferrochelatase (EC 4.99.1.9). Genes: cpfC (SAMN04489764_4969, A0A1H1HYG7)
  Fe-coproporphyrin III + 2 H(+) = coproporphyrin III + Fe(2+) [RHEA:49572]
